Phosphatidylethanolamine biosynthesis in Lysinibacillus odysseyi 34hs-1 = NBRC 100172

Class: Phospholipid metabolism. Proteins placed by automatic annotation (unreviewed entries).

Other members. Genes: CD32_16845 (A0A0A3J8X5)
